EMBL GEMs Tardiphaga robiniae Vaf 07: Butanoate metabolism
Organism: Tardiphaga robiniae Vaf 07
4 reactions and 3 genes.
The model file names no subsystems; reactions are grouped by the subsystem or pathway that their identifiers have in BiGG, VMH, KEGG or MetaCyc, so a group may be only a fragment of its pathway.

reaction | equation | compartment | EC | gene rule | PMID
4HBCOAH: 4-hydroxybutanoyl-CoA dehydratase | 4-Hydroxybutanoyl-CoA => H2O + Vinylacetyl-CoA | cytosol | - | WP_068732020.1 | -
ACTD: Acetoin dehydrogenase | NAD+ + R Acetoin => H+ + NADH + Diacetyl | cytosol | 1.1.1.303 | WP_068732155.1 | -
ACTDa: Acetoin dehydrogenase | NADP+ + R Acetoin => H+ + NADPH + Diacetyl | cytosol | - | WP_068732155.1 | -
HCO3E: HCO3 equilibration reaction | CO2 + H2O <=> H+ + Bicarbonate | cytosol | 4.2.1.1 | WP_068737916.1 (can also be spontaneous) | -

Genes: WP_068732020.1, WP_068732155.1, WP_068737916.1